Organism: Desulfomonile tiedjei DSM 6799, genome GCF_000266945.1 (Thermodesulfobacteriota); 6 of 11 orthologous groups of one pathway present.

- Gdh, Glucose 1-dehydrogenase (COG1063; EC 1.1.1.47): DESTI_RS00485 (WP_014808002.1, 406 aa), DESTI_RS02425 (WP_041285896.1, 341 aa), DESTI_RS03715 (WP_014808629.1, 352 aa), DESTI_RS08350 (WP_014809530.1, 319 aa), DESTI_RS14895 (WP_014810797.1, 345 aa), DESTI_RS15005 (WP_014810820.1, 714 aa), DESTI_RS21070 (WP_014812004.1, 345 aa)
  (1) D-glucose + NADP(+) = D-glucono-1,5-lactone + NADPH + H(+). (2) D-glucose + NAD(+) = D-glucono-1,5-lactone + NADH + H(+)
- Gnl, Gluconolactonase (COG3386; EC 3.1.1.17): DESTI_RS19290 (WP_014811649.1, 398 aa), DESTI_RS21530 (WP_014812093.1, 374 aa)
  D-glucono-1,5-lactone + H2O = D-gluconate + H(+)
- CutA, Glyceraldehyde dehydrogenase large chain (COG1529; EC 1.2.99.8): DESTI_RS02085 (WP_157212076.1, 754 aa), DESTI_RS03195 (WP_014808527.1, 740 aa), DESTI_RS03375 (WP_014808563.1, 758 aa), DESTI_RS03580 (WP_014808602.1, 885 aa), DESTI_RS04575 (WP_014808789.1, 873 aa), DESTI_RS05525 (WP_014808975.1, 781 aa), DESTI_RS08995 (WP_014809653.1, 904 aa), DESTI_RS09085 (WP_014809669.1, 757 aa), DESTI_RS09210 (WP_211213760.1, 775 aa), DESTI_RS09225 (WP_014809697.1, 767 aa), DESTI_RS10055 (WP_014809857.1, 747 aa), DESTI_RS11970 (WP_014810222.1, 803 aa), DESTI_RS19490 (WP_014811690.1, 775 aa), DESTI_RS23855 (WP_014812537.1, 768 aa), DESTI_RS26600 (WP_014813053.1, 798 aa), DESTI_RS26790 (WP_014813089.1, 841 aa), DESTI_RS31570 (WP_014808572.1, 585 aa), DESTI_RS31575 (WP_014808573.1, 340 aa)
  D-glyceraldehyde + A + H2O = (R)-glycerate + AH2 + H(+)
- CutB, Glyceraldehyde dehydrogenase medium chain (COG1319; EC 1.2.99.8): DESTI_RS02080 (WP_014808309.1, 288 aa), DESTI_RS03200 (WP_014808528.1, 331 aa), DESTI_RS03365 (WP_014808561.1, 299 aa), DESTI_RS03415 (WP_014808571.1, 297 aa), DESTI_RS05515 (WP_014808973.1, 295 aa), DESTI_RS09080 (WP_014809668.1, 291 aa), DESTI_RS09195 (WP_014809691.1, 294 aa), DESTI_RS09215 (WP_014809695.1, 342 aa), DESTI_RS11980 (WP_014810224.1, 289 aa), DESTI_RS19495 (WP_014811691.1, 326 aa), DESTI_RS23865 (WP_014812539.1, 281 aa), DESTI_RS26590 (WP_014813051.1, 306 aa), DESTI_RS26800 (WP_014813091.1, 282 aa)
  D-glyceraldehyde + A + H2O = (R)-glycerate + AH2 + H(+)
- CutC, Glyceraldehyde dehydrogenase small chain (COG2080; EC 1.2.99.8): DESTI_RS02075 (WP_014808308.1, 156 aa), DESTI_RS03205 (WP_014808529.1, 178 aa), DESTI_RS03370 (WP_014808562.1, 165 aa), DESTI_RS03580 (WP_014808602.1, 885 aa), DESTI_RS04575 (WP_014808789.1, 873 aa), DESTI_RS05520 (WP_014808974.1, 160 aa), DESTI_RS08995 (WP_014809653.1, 904 aa), DESTI_RS09075 (WP_014809667.1, 165 aa), DESTI_RS09205 (WP_014809693.1, 172 aa), DESTI_RS09220 (WP_014809696.1, 159 aa), DESTI_RS10060 (WP_014809858.1, 152 aa), DESTI_RS11975 (WP_014810223.1, 165 aa), DESTI_RS19485 (WP_014811689.1, 208 aa), DESTI_RS23860 (WP_014812538.1, 158 aa), DESTI_RS26595 (WP_014813052.1, 157 aa), DESTI_RS26795 (WP_014813090.1, 159 aa), DESTI_RS31570 (WP_014808572.1, 585 aa)
  D-glyceraldehyde + A + H2O = (R)-glycerate + AH2 + H(+)
- GckA, Glycerate 2-kinase (COG2379; EC 2.7.1.165): DESTI_RS27445 (WP_157212295.1, 444 aa)
  (R)-glycerate + ATP = (2R)-2-phosphoglycerate + ADP + H(+)
Not found in this genome: Gld (COG2303), GntK (COG3265), GntF (COG1070), Gad (COG4948), GarK (COG1929)

Pathway or system: Non-phosphorylated Entner-Doudoroff pathway.
